Organism: Thermogemmatispora aurantia. Proteins placed by automatic annotation (unreviewed entries).

Member: 6-carboxytetrahydropterin synthase (EC 4.1.2.50). Genes: KTAU_12510 (A0A5J4K0G1), KTAU_17800 (A0A5J4K6J5)
  7,8-dihydroneopterin 3'-triphosphate + H2O = 6-carboxy-5,6,7,8-tetrahydropterin + triphosphate + acetaldehyde + 2 H(+) [RHEA:27966]
Member: 7-cyano-7-deazaguanine synthase (EC 6.3.4.20). Genes: queC (KTAU_05960, A0A5J4JX08)
  7-carboxy-7-carbaguanine + NH4(+) + 2 ATP = 7-cyano-7-carbaguanine + 2 AMP + 2 diphosphate + 2 H(+) [RHEA:27982]

Pathway: 7-cyano-7-deazaguanine biosynthesis (purine metabolism) in Thermogemmatispora aurantia.
